ABC transporters - Thiorhodovibrio litoralis
KEGG pathway tlr02010
Organism: Thiorhodovibrio litoralis (Prokaryotes > Bacteria > other Gammaproteobacteria > Thiorhodovibrio)
Genes are placed on KEGG's reference pathway by orthology. The organism may not use every step.
Class: Environmental Information Processing > Membrane transport

The ATP-binding cassette (ABC) transporters form one of the largest known protein families, and are widespread in bacteria, archaea, and eukaryotes. They couple ATP hydrolysis to active transport of a wide variety of substrates such as ions, sugars, lipids, sterols, peptides, proteins, and drugs. The structure of a prokaryotic ABC transporter usually consists of three components; typically two integral membrane proteins each having six transmembrane segments, two peripheral proteins that bind and hydrolyze ATP, and a periplasmic (or lipoprotein) substrate-binding protein. Many of the genes for the three components form operons as in fact observed in many bacterial and archaeal genomes. On the other hand, in a typical eukaryotic ABC transporter, the membrane spanning protein and the ATP-binding protein are fused, forming a multi-domain protein with the membrane-spanning domain (MSD) and the nucleotide-binding domain (NBD).

Interactions and regulation (reference wiring, genes placed by orthology)
Key: -> activation, -| inhibition, => induced expression, =| repressed expression, --- binding, -+- dissociation, ..> indirect effect, -/- lost interaction, ... state change.
Orthophosphate is linked to the complex of pstB/pstB3 + pstC_2/pstA_1 + pstC_1/pstC_3 + pstS_1 group (pstS_1, pstS_2, pstS_3, pstS_4) (relation type not given)
Lipopolysaccharide is linked to the complex of tagH_1/tagH_2 + tagG_1/tagG_2 (relation type not given)
Fe3+ is linked to the complex of fbpC + modB_1 + idiA (relation type not given)
Molybdate is linked to the complex of cysA + modB_2 + modA (relation type not given)
L-Amino acid is linked to the complex of glnQ + yhdY + glnP + aapJ_1/aapJ_2 (relation type not given)
Lipoprotein is linked to the complex of lolD_2 + lolE (relation type not given)
L-Arginine/L-Lysine/L-Histidine is linked to artM (relation type not given)
Lipopolysaccharide is linked to the complex of lptB_2 + lptG + lptF (relation type not given)
Heme is linked to the complex of ccmA + ccmB + ccmC (relation type not given)
Betaine/Choline/L-Proline is linked to the complex of proV + gbuB + gbuC (relation type not given)
Betaine/Choline/L-Proline is linked to the complex of opuCA + opuCB (relation type not given)
Urea is linked to the complex of livF + lptB_1 + Thiosp_02696 [urtC] + livH + amiC_1 (relation type not given)
Phospholipid is linked to the complex of gbuA/Thiosp_04345 [mlaF] + mlaE_1/mlaE_2/Thiosp_00480 [mlaE] + mlaC + pqiB_1/mlaD/Thiosp_00482 [mlaD] + Thiosp_04341 [mlaB] (relation type not given)
D-Glucose/D-Mannose is linked to Thiosp_02873 [gtsA] (relation type not given)
Zinc cation is linked to the complex of adcC + mntB + adcA (relation type not given)
Cobalt ion is linked to the complex of Thiosp_01460 [cbiQ] + nikMN + nikO (relation type not given)
Nickel is linked to the complex of Thiosp_01460 [cbiQ] + nikMN + nikO + Thiosp_01464 [cbiK] (relation type not given)
Glycerol is linked to Thiosp_02963 [glpV] (relation type not given)

Genes
modA (Thiosp_02423): Molybdate-binding periplasmic protein precursor [K02020]
modB_2 (Thiosp_02422): Molybdenum transport system permease protein ModB [K02018]
cysA (Thiosp_02421): Sulfate/thiosulfate import ATP-binding protein CysA [K02017; EC 7.3.2.5]
idiA (Thiosp_00975): Iron deficiency-induced protein A precursor [K02012]
modB_1 (Thiosp_00977): Molybdenum transport system permease protein ModB [K02011]
fbpC (Thiosp_00978): Fe(3+) ions import ATP-binding protein FbpC [K02010; EC 7.2.2.7]
gbuC (Thiosp_04328): Glycine betaine/carnitine transport binding protein GbuC precursor [K02002]
gbuB (Thiosp_04329): Glycine betaine/carnitine transport permease protein GbuB [K02001]
proV (Thiosp_04330): Glycine betaine/L-proline transport ATP-binding protein ProV [K02000; EC 7.6.2.9]
opuCB (Thiosp_01004): Glycine betaine/carnitine/choline transport system permease protein OpuCB [K05845, K05846]
opuCA (Thiosp_01005): Glycine betaine/carnitine/choline transport ATP-binding protein OpuCA [K05847; EC 7.6.2.9]
mlaC (Thiosp_04342): putative phospholipid-binding protein MlaC precursor [K07323]
Thiosp_00482: hypothetical protein [K02067]
pqiB_1 (Thiosp_01380): Paraquat-inducible protein B [K02067]
mlaD (Thiosp_04343): putative phospholipid ABC transporter-binding protein MlaD [K02067]
Thiosp_00480: hypothetical protein [K02066]
mlaE_1 (Thiosp_01382): putative phospholipid ABC transporter permease protein MlaE [K02066]
mlaE_2 (Thiosp_04344): putative phospholipid ABC transporter permease protein MlaE [K02066]
Thiosp_04341: Putative anti-sigma factor antagonist [K07122]
gbuA (Thiosp_01381): Glycine betaine/carnitine transport ATP-binding protein GbuA [K02065]
Thiosp_04345: putative ABC transporter ATP-binding protein [K02065]
Thiosp_02873: hypothetical protein [K17315]
Thiosp_02963: hypothetical protein [K17321]
pstS_1 (Thiosp_01865): Phosphate-binding protein PstS precursor [K02040]
pstS_2 (Thiosp_03886): Phosphate-binding protein PstS precursor [K02040]
pstS_3 (Thiosp_04152): Phosphate-binding protein PstS precursor [K02040]
pstS_4 (Thiosp_04168): Phosphate-binding protein PstS precursor [K02040]
pstC_1 (Thiosp_03887): Phosphate transport system permease protein PstC [K02037]
pstC_3 (Thiosp_04169): Phosphate transport system permease protein PstC [K02037]
pstC_2 (Thiosp_03888): Phosphate transport system permease protein PstC [K02038]
pstA_1 (Thiosp_04170): Phosphate transport system permease protein PstA [K02038]
pstB (Thiosp_03890): Phosphate import ATP-binding protein PstB [K02036; EC 7.3.2.1]
pstB3 (Thiosp_04176): Phosphate import ATP-binding protein PstB 3 [K02036; EC 7.3.2.1]
aapJ_1 (Thiosp_00378): General L-amino acid-binding periplasmic protein AapJ precursor [K09969]
aapJ_2 (Thiosp_02256): General L-amino acid-binding periplasmic protein AapJ precursor [K09969]
glnP (Thiosp_00379): putative glutamine ABC transporter permease protein GlnP [K09970]
yhdY (Thiosp_00380): Inner membrane amino-acid ABC transporter permease protein YhdY [K09971]
glnQ (Thiosp_00381): Glutamine transport ATP-binding protein GlnQ [K09972; EC 7.4.2.1]
artM (Thiosp_02626): Arginine transport ATP-binding protein ArtM [K23060; EC 7.4.2.1]
amiC_1 (Thiosp_02698): Aliphatic amidase expression-regulating protein [K11959]
livH (Thiosp_02697): LIV-I protein H [K11960]
Thiosp_02696: leucine/isoleucine/valine transporter permease subunit [K11961]
lptB_1 (Thiosp_02695): Lipopolysaccharide export system ATP-binding protein LptB [K11962]
livF (Thiosp_02694): LIV-I protein F [K11963]
adcA (Thiosp_04685): putative zinc transport system zinc-binding lipoprotein AdcA precursor [K09815]
mntB (Thiosp_04683): Manganese transport system membrane protein MntB [K09816]
adcC (Thiosp_04684): putative zinc transport system ATP-binding protein AdcC [K09817; EC 7.2.2.20]
nikMN (Thiosp_01461): Energy-coupling factor transporter probable substrate-capture protein NikMN [K02007]
Thiosp_01460: ABC-type cobalt transport system, permease component CbiQ [K02008]
nikO (Thiosp_01459): Nickel import ATP-binding protein NikO [K02006]
Thiosp_01464: Nickel uptake substrate-specific transmembrane region [K10094]
Thiosp_01463: hypothetical protein [K16915]
tagG_1 (Thiosp_00109): Teichoic acid translocation permease protein TagG [K09690]
tagG_2 (Thiosp_04967): Teichoic acid translocation permease protein TagG [K09690]
tagH_1 (Thiosp_00110): Teichoic acids export ATP-binding protein TagH [K09691; EC 7.5.2.14]
tagH_2 (Thiosp_04965): Teichoic acids export ATP-binding protein TagH [K09691; EC 7.5.2.14]
lolE (Thiosp_02647): Lipoprotein-releasing system transmembrane protein LolE [K09808]
lolD_2 (Thiosp_02648): Lipoprotein-releasing system ATP-binding protein LolD [K09810; EC 7.6.2.-]
Thiosp_00625: heme exporter protein CcmD [K02196]
ccmC (Thiosp_00626): Cytochrome c-type biogenesis protein CcmC [K02195]
ccmB (Thiosp_00627): Cytochrome c-type biogenesis protein CcmB [K02194]
ccmA (Thiosp_00628): Cytochrome c biogenesis ATP-binding export protein CcmA [K02193; EC 7.6.2.5]
lptF (Thiosp_00821): Lipopolysaccharide export system permease protein LptF [K07091]
lptG (Thiosp_04660): Lipopolysaccharide export system permease protein LptG [K11720]
lptB_2 (Thiosp_04349): Lipopolysaccharide export system ATP-binding protein LptB [K06861; EC 7.5.2.5]
ftsX (Thiosp_04545): Cell division protein FtsX [K09811]
ftsE (Thiosp_04546): Cell division ATP-binding protein FtsE [K09812]
msbA_1 (Thiosp_01844): Lipid A export ATP-binding/permease protein MsbA [K11085; EC 7.5.2.6]
msbA_3 (Thiosp_03267): Lipid A export ATP-binding/permease protein MsbA [K24821]
prsD (Thiosp_04971): Type I secretion system ATP-binding protein PrsD [K12536]
msbA_2 (Thiosp_02817): Lipid A export ATP-binding/permease protein MsbA [K16012]
cydD (Thiosp_02816): ATP-binding/permease protein CydD [K16013]
yojI_1 (Thiosp_00991): ABC transporter ATP-binding protein YojI [K06160]
yojI_2 (Thiosp_00992): ABC transporter ATP-binding protein YojI [K06160]
